Glycerophospholipid metabolism in Proteus vulgaris ATCC 49132 (part 2 of 2)
Subsystem of AGORA2 Proteus vulgaris ATCC 49132, a genome-scale metabolic model of Proteus vulgaris ATCC 49132, version 2.01. It holds 184 reactions and 33 genes.
Reactions are grouped by the subsystem they have in other AGORA2 strains.

reaction | equation | compartment | EC | gene rule | PMID
anteisoheptadecanoyl-CDPdiacylglycerolsn-glycerol-3-phosphate 3-phosphatidyltransferase | CDP-1,2-dianteisoheptadecanoylglycerol (14-methyl-hexadecanoyl, anteiso-C17) + Glycerol 3-phosphate → CMP + H+ + Phosphatidylglycerophosphate (14-methyl-hexadecanoyl, anteiso-C17) | cytoplasm | 2.7.8.5 | Proteus_vulgaris_ATCC_49132__.RAST.CDS.2340 or Proteus_vulgaris_ATCC_49132__.RAST.CDS.3403 or Proteus_vulgaris_ATCC_49132__.RAST.CDS.1481 | -
anteisoheptadecanoyl-Phosphatidylglycerophosphate phosphohydrolase | H2O + Phosphatidylglycerophosphate (14-methyl-hexadecanoyl, anteiso-C17) → Phosphatidylglycerol (14-methyl-hexadecanoyl, anteiso-C17) + phosphate | cytoplasm | 3.1.3.27 | Proteus_vulgaris_ATCC_49132__.RAST.CDS.2709 | -
anteisoheptadecanoyl-CDPdiacylglycerol-serine O-phosphatidyltransferase | CDP-1,2-dianteisoheptadecanoylglycerol (14-methyl-hexadecanoyl, anteiso-C17) + L-serine → CMP + H+ + Phosphatidylserine (14-methyl-hexadecanoyl, anteiso-C17) | cytoplasm | 2.7.8.8 | Proteus_vulgaris_ATCC_49132__.RAST.CDS.3415 | -
anteisoheptadecanoyl-phosphatidylserine decarboxylase | H+ + Phosphatidylserine (14-methyl-hexadecanoyl, anteiso-C17) → CO2 + Phosphatidylethanolamine (14-methyl-hexadecanoyl, anteiso-C17) | cytoplasm | 4.1.1.65 | Proteus_vulgaris_ATCC_49132__.RAST.CDS.3542 | -
isotetradecanoyl-glycerol-3-phosphate O-acyltransferase | Glycerol 3-phosphate + H+ + fa1coa,Iso-C14:0 CoA Isotetradecanoyl-CoA → 1-isotetradecanoyl-sn-glycerol 3-phosphate (12-methyl-tridecanoyl, iso-C14) + CoA | cytoplasm | 2.3.1.15 | Proteus_vulgaris_ATCC_49132__.RAST.CDS.1390 or (Proteus_vulgaris_ATCC_49132__.RAST.CDS.3006 and Proteus_vulgaris_ATCC_49132__.RAST.CDS.1147) | -
isotetradecanoyl-1-acylglycerol-3-phosphate O-acyltransferase | 1-isotetradecanoyl-sn-glycerol 3-phosphate (12-methyl-tridecanoyl, iso-C14) + fa1coa,Iso-C14:0 CoA Isotetradecanoyl-CoA → CoA + H+ + 1,2-diisotetradecanoyl-sn-glycerol 3-phosphate (12-methyl-tridecanoyl, iso-C14) | cytoplasm | 2.3.1.51 | Proteus_vulgaris_ATCC_49132__.RAST.CDS.1482 or Proteus_vulgaris_ATCC_49132__.RAST.CDS.1126 | -
isotetradecanoyl-phosphatidate cytidylyltransferase | CTP + H+ + 1,2-diisotetradecanoyl-sn-glycerol 3-phosphate (12-methyl-tridecanoyl, iso-C14) → CDP-1,2-diisotetradecanoylglycerol (12-methyl-tridecanoyl, iso-C14) + Diphosphate | cytoplasm | 2.7.7.41 | Proteus_vulgaris_ATCC_49132__.RAST.CDS.1066 or Proteus_vulgaris_ATCC_49132__.RAST.CDS.1483 | -
isotetradecanoyl-CDPdiacylglycerolsn-glycerol-3-phosphate 3-phosphatidyltransferase | CDP-1,2-diisotetradecanoylglycerol (12-methyl-tridecanoyl, iso-C14) + Glycerol 3-phosphate → CMP + H+ + Phosphatidylglycerophosphate (12-methyltridecanoyl, iso-C14) | cytoplasm | 2.7.8.5 | Proteus_vulgaris_ATCC_49132__.RAST.CDS.1481 or Proteus_vulgaris_ATCC_49132__.RAST.CDS.3403 or Proteus_vulgaris_ATCC_49132__.RAST.CDS.2340 | -
isotetradecanoyl-Phosphatidylglycerophosphate phosphohydrolase | H2O + Phosphatidylglycerophosphate (12-methyltridecanoyl, iso-C14) → Phosphatidylglycerol (12-methyltridecanoyl, iso-C14) + phosphate | cytoplasm | 3.1.3.27 | Proteus_vulgaris_ATCC_49132__.RAST.CDS.2709 | -
isotetradecanoyl-CDPdiacylglycerol-serine O-phosphatidyltransferase | CDP-1,2-diisotetradecanoylglycerol (12-methyl-tridecanoyl, iso-C14) + L-serine → CMP + H+ + Phosphatidylserine (12-methyl-tridecanoyl, iso-C14) | cytoplasm | 2.7.8.8 | Proteus_vulgaris_ATCC_49132__.RAST.CDS.3415 | -
isotetradecanoyl-phosphatidylserine decarboxylase | H+ + Phosphatidylserine (12-methyl-tridecanoyl, iso-C14) → CO2 + Phosphatidylethanolamine (12-methyl-tridecanoyl, iso-C14) | cytoplasm | 4.1.1.65 | Proteus_vulgaris_ATCC_49132__.RAST.CDS.3542 | -
isopentadecanoyl-glycerol-3-phosphate O-acyltransferase | Glycerol 3-phosphate + H+ + fa3coa,Iso-C15:0 CoA Isopentadecanoyl-CoA → 1-isopentadecanoyl-sn-glycerol 3-phosphate (13-methyl-tetradecanoyl, iso-C15) + CoA | cytoplasm | 2.3.1.15 | Proteus_vulgaris_ATCC_49132__.RAST.CDS.1390 or (Proteus_vulgaris_ATCC_49132__.RAST.CDS.3006 and Proteus_vulgaris_ATCC_49132__.RAST.CDS.1147) | -
isopentadecanoyl-1-acylglycerol-3-phosphate O-acyltransferase | 1-isopentadecanoyl-sn-glycerol 3-phosphate (13-methyl-tetradecanoyl, iso-C15) + fa3coa,Iso-C15:0 CoA Isopentadecanoyl-CoA → CoA + H+ + 1,2-diisopentadecanoyl-sn-glycerol 3-phosphate (13-methyl-tetradecanoyl, iso-C15) | cytoplasm | 2.3.1.51 | Proteus_vulgaris_ATCC_49132__.RAST.CDS.1482 or Proteus_vulgaris_ATCC_49132__.RAST.CDS.1126 | -
isopentadecanoyl-phosphatidate cytidylyltransferase | CTP + H+ + 1,2-diisopentadecanoyl-sn-glycerol 3-phosphate (13-methyl-tetradecanoyl, iso-C15) → CDP-1,2-diisopentadecanoylglycerol (13-methyl-tetradecanoyl, iso-C15) + Diphosphate | cytoplasm | 2.7.7.41 | Proteus_vulgaris_ATCC_49132__.RAST.CDS.1066 or Proteus_vulgaris_ATCC_49132__.RAST.CDS.1483 | -
isopentadecanoyl-CDPdiacylglycerolsn-glycerol-3-phosphate 3-phosphatidyltransferase | CDP-1,2-diisopentadecanoylglycerol (13-methyl-tetradecanoyl, iso-C15) + Glycerol 3-phosphate → CMP + H+ + Phosphatidylglycerophosphate (13-methyltetradecanoyl, iso-C15) | cytoplasm | 2.7.8.5 | Proteus_vulgaris_ATCC_49132__.RAST.CDS.2340 or Proteus_vulgaris_ATCC_49132__.RAST.CDS.3403 or Proteus_vulgaris_ATCC_49132__.RAST.CDS.1481 | -
isopentadecanoyl-Phosphatidylglycerophosphate phosphohydrolase | H2O + Phosphatidylglycerophosphate (13-methyltetradecanoyl, iso-C15) → Phosphatidylglycerol (13-methyltetradecanoyl, iso-C15) + phosphate | cytoplasm | 3.1.3.27 | Proteus_vulgaris_ATCC_49132__.RAST.CDS.2709 | -
isopentadecanoyl-CDPdiacylglycerol-serine O-phosphatidyltransferase | CDP-1,2-diisopentadecanoylglycerol (13-methyl-tetradecanoyl, iso-C15) + L-serine → CMP + H+ + Phosphatidylserine (13-methyl-tetradecanoyl, iso-C15) | cytoplasm | 2.7.8.8 | Proteus_vulgaris_ATCC_49132__.RAST.CDS.3415 | -
isopentadecanoyl-phosphatidylserine decarboxylase | H+ + Phosphatidylserine (13-methyl-tetradecanoyl, iso-C15) → CO2 + Phosphatidylethanolamine (13-methyl-tetradecanoyl, iso-C15) | cytoplasm | 4.1.1.65 | Proteus_vulgaris_ATCC_49132__.RAST.CDS.3542 | -
isohexadecanoyl-glycerol-3-phosphate O-acyltransferase | Glycerol 3-phosphate + H+ + fa6coa,Iso-C16:0 CoA Isohexadecanoyl-CoA → 1-isohexadecanoyl-sn-glycerol 3-phosphate (14-methyl-pentadecanoyl, iso-C16) + CoA | cytoplasm | 2.3.1.15 | Proteus_vulgaris_ATCC_49132__.RAST.CDS.1390 or (Proteus_vulgaris_ATCC_49132__.RAST.CDS.1147 and Proteus_vulgaris_ATCC_49132__.RAST.CDS.3006) | -
isohexadecanoyl-1-acylglycerol-3-phosphate O-acyltransferase | 1-isohexadecanoyl-sn-glycerol 3-phosphate (14-methyl-pentadecanoyl, iso-C16) + fa6coa,Iso-C16:0 CoA Isohexadecanoyl-CoA → CoA + H+ + 1,2-diisohexadecanoyl-sn-glycerol 3-phosphate (14-methyl-pentadecanoyl, iso-C16) | cytoplasm | 2.3.1.51 | Proteus_vulgaris_ATCC_49132__.RAST.CDS.1482 or Proteus_vulgaris_ATCC_49132__.RAST.CDS.1126 | -
isohexadecanoyl-phosphatidate cytidylyltransferase | CTP + H+ + 1,2-diisohexadecanoyl-sn-glycerol 3-phosphate (14-methyl-pentadecanoyl, iso-C16) → CDP-1,2-diisohexadecanoylglycerol (14-methyl-pentadecanoyl, iso-C16) + Diphosphate | cytoplasm | 2.7.7.41 | Proteus_vulgaris_ATCC_49132__.RAST.CDS.1483 or Proteus_vulgaris_ATCC_49132__.RAST.CDS.1066 | -
isohexadecanoyl-CDPdiacylglycerolsn-glycerol-3-phosphate 3-phosphatidyltransferase | CDP-1,2-diisohexadecanoylglycerol (14-methyl-pentadecanoyl, iso-C16) + Glycerol 3-phosphate → CMP + H+ + Phosphatidylglycerophosphate (14-methylpentadecanoyl, iso-C16) | cytoplasm | 2.7.8.5 | Proteus_vulgaris_ATCC_49132__.RAST.CDS.1481 or Proteus_vulgaris_ATCC_49132__.RAST.CDS.3403 or Proteus_vulgaris_ATCC_49132__.RAST.CDS.2340 | -
isohexadecanoyl-Phosphatidylglycerophosphate phosphohydrolase | H2O + Phosphatidylglycerophosphate (14-methylpentadecanoyl, iso-C16) → Phosphatidylglycerol (14-methylpentadecanoyl, iso-C16) + phosphate | cytoplasm | 3.1.3.27 | Proteus_vulgaris_ATCC_49132__.RAST.CDS.2709 | -
isohexadecanoyl-CDPdiacylglycerol-serine O-phosphatidyltransferase | CDP-1,2-diisohexadecanoylglycerol (14-methyl-pentadecanoyl, iso-C16) + L-serine → CMP + H+ + Phosphatidylserine (14-methyl-pentadecanoyl, iso-C16) | cytoplasm | 2.7.8.8 | Proteus_vulgaris_ATCC_49132__.RAST.CDS.3415 | -
isohexadecanoyl-phosphatidylserine decarboxylase | H+ + Phosphatidylserine (14-methyl-pentadecanoyl, iso-C16) → CO2 + Phosphatidylethanolamine (14-methyl-pentadecanoyl, iso-C16) | cytoplasm | 4.1.1.65 | Proteus_vulgaris_ATCC_49132__.RAST.CDS.3542 | -
isoheptadecanoyl-glycerol-3-phosphate O-acyltransferase | Glycerol 3-phosphate + fa11coa, Iso-C17:0 CoA Isoheptadecanoyl-CoA → 1-isoheptadecanoyl-sn-glycerol 3-phosphate (15-methyl-hexadecanoyl, iso-C17) + CoA | cytoplasm | 2.3.1.15 | Proteus_vulgaris_ATCC_49132__.RAST.CDS.1390 or (Proteus_vulgaris_ATCC_49132__.RAST.CDS.1147 and Proteus_vulgaris_ATCC_49132__.RAST.CDS.3006) | -
isoheptadecanoyl-1-acylglycerol-3-phosphate O-acyltransferase | 1-isoheptadecanoyl-sn-glycerol 3-phosphate (15-methyl-hexadecanoyl, iso-C17) + fa11coa, Iso-C17:0 CoA Isoheptadecanoyl-CoA → CoA + 1,2-diisoheptadecanoyl-sn-glycerol 3-phosphate (15-methyl-hexadecanoyl, iso-C17) | cytoplasm | 2.3.1.51 | Proteus_vulgaris_ATCC_49132__.RAST.CDS.1482 or Proteus_vulgaris_ATCC_49132__.RAST.CDS.1126 | -
isoheptadecanoyl-phosphatidate cytidylyltransferase | CTP + H+ + 1,2-diisoheptadecanoyl-sn-glycerol 3-phosphate (15-methyl-hexadecanoyl, iso-C17) → CDP-1,2-diisoheptadecanoylglycerol (15-methyl-hexadecanoyl, iso-C17) + Diphosphate | cytoplasm | 2.7.7.41 | Proteus_vulgaris_ATCC_49132__.RAST.CDS.1483 or Proteus_vulgaris_ATCC_49132__.RAST.CDS.1066 | -
isoheptadecanoyl-CDPdiacylglycerolsn-glycerol-3-phosphate 3-phosphatidyltransferase | CDP-1,2-diisoheptadecanoylglycerol (15-methyl-hexadecanoyl, iso-C17) + Glycerol 3-phosphate → CMP + H+ + Phosphatidylglycerophosphate (15-methyl-hexadecanoyl, iso-C17) | cytoplasm | 2.7.8.5 | Proteus_vulgaris_ATCC_49132__.RAST.CDS.1481 or Proteus_vulgaris_ATCC_49132__.RAST.CDS.2340 or Proteus_vulgaris_ATCC_49132__.RAST.CDS.3403 | -
isoheptadecanoyl-Phosphatidylglycerophosphate phosphohydrolase | H2O + Phosphatidylglycerophosphate (15-methyl-hexadecanoyl, iso-C17) → Phosphatidylglycerol (15-methyl-hexadecanoyl, iso-C17) + phosphate | cytoplasm | 3.1.3.27 | Proteus_vulgaris_ATCC_49132__.RAST.CDS.2709 | -
isoheptadecanoyl-CDPdiacylglycerol-serine O-phosphatidyltransferase | CDP-1,2-diisoheptadecanoylglycerol (15-methyl-hexadecanoyl, iso-C17) + L-serine → CMP + H+ + Phosphatidylserine (15-methyl-hexadecanoyl, iso-C17) | cytoplasm | 2.7.8.8 | Proteus_vulgaris_ATCC_49132__.RAST.CDS.3415 | -
isoheptadecanoyl-phosphatidylserine decarboxylase | H+ + Phosphatidylserine (15-methyl-hexadecanoyl, iso-C17) → CO2 + Phosphatidylethanolamine (15-methyl-hexadecanoyl, iso-C17) | cytoplasm | 4.1.1.65 | Proteus_vulgaris_ATCC_49132__.RAST.CDS.3542 | -
glycerol-3-phosphate dehydrogenase (NADP) | Glycerol 3-phosphate + NADP+ → Dihydroxyacetone phosphate + H+ + NADPH | cytoplasm | 1.1.1.94 | Proteus_vulgaris_ATCC_49132__.RAST.CDS.657 | -
glycerol-3-phosphate dehydrogenase (ubiquinone-8) | Glycerol 3-phosphate + Ubiquinone-8 → Dihydroxyacetone phosphate + Ubiquinol-8 | cytoplasm | 1.1.99.5 | Proteus_vulgaris_ATCC_49132__.RAST.CDS.895 or (Proteus_vulgaris_ATCC_49132__.RAST.CDS.499 and Proteus_vulgaris_ATCC_49132__.RAST.CDS.498) | -
glycerol-3-phosphate dehydrogenase (menaquinone-8) | Glycerol 3-phosphate + Menaquinone 8 → Dihydroxyacetone phosphate + Menaquinol 8 | cytoplasm | 1.1.99.5 | Proteus_vulgaris_ATCC_49132__.RAST.CDS.895 or (Proteus_vulgaris_ATCC_49132__.RAST.CDS.499 and Proteus_vulgaris_ATCC_49132__.RAST.CDS.498) | -
glycerol-3-phosphate dehydrogenase (demethylmenaquinone-8) | 2-Demethylmenaquinone 8 + Glycerol 3-phosphate → 2-Demethylmenaquinol 8 + Dihydroxyacetone phosphate | cytoplasm | 1.1.99.5 | Proteus_vulgaris_ATCC_49132__.RAST.CDS.895 or (Proteus_vulgaris_ATCC_49132__.RAST.CDS.499 and Proteus_vulgaris_ATCC_49132__.RAST.CDS.498) | -
glycerol 3 phosphate dehydrogenase FAD irreversible | FAD + Glycerol 3-phosphate → Dihydroxyacetone phosphate + FADH2 | cytoplasm | - | Proteus_vulgaris_ATCC_49132__.RAST.CDS.498 or Proteus_vulgaris_ATCC_49132__.RAST.CDS.895 or Proteus_vulgaris_ATCC_49132__.RAST.CDS.499 | -
Phosphatidylserine syntase (n-C14:0) | CDP-1,2-ditetradecanoylglycerol + L-serine → CMP + H+ + phosphatidylserine (ditetradecanoyl, n-C14:0) | cytoplasm | 2.7.8.8 | Proteus_vulgaris_ATCC_49132__.RAST.CDS.3415 | -
Phosphatidylserine decarboxylase (n-C14:0) | H+ + phosphatidylserine (ditetradecanoyl, n-C14:0) → CO2 + phosphatidylethanolamine (ditetradecanoyl, n-C14:0) | cytoplasm | 4.1.1.65 | Proteus_vulgaris_ATCC_49132__.RAST.CDS.3542 | -
diacylglycerol kinase (n-C12:0) | 1,2-Diacyl-sn-glycerol (didodecanoyl, n-C12:0) + ATP → ADP + H+ + 1,2-didodecanoyl-sn-glycerol 3-phosphate | cytoplasm | 2.7.1.107 | Proteus_vulgaris_ATCC_49132__.RAST.CDS.1389 | -
diacylglycerol kinase (n-C14:0) | 1,2-Diacyl-sn-glycerol (ditetradecanoyl, n-C14:0) + ATP → ADP + H+ + 1,2-ditetradecanoyl-sn-glycerol 3-phosphate | cytoplasm | 2.7.1.107 | Proteus_vulgaris_ATCC_49132__.RAST.CDS.1389 | -
diacylglycerol kinase (n-C14:1) | 1,2-Diacyl-sn-glycerol (ditetradec-7-enoyl, n-C14:1) + ATP → ADP + H+ + 1,2-ditetradec-7-enoyl-sn-glycerol 3-phosphate | cytoplasm | 2.7.1.107 | Proteus_vulgaris_ATCC_49132__.RAST.CDS.1389 | -
diacylglycerol kinase (n-C16:0) | 1,2-Diacyl-sn-glycerol (dihexadecanoyl, n-C16:0) + ATP → ADP + H+ + 1,2-dihexadecanoyl-sn-glycerol 3-phosphate | cytoplasm | 2.7.1.107 | Proteus_vulgaris_ATCC_49132__.RAST.CDS.1389 | -
diacylglycerol kinase (n-C16:1) | 1,2-Diacyl-sn-glycerol (dihexadec-9-enoyl, n-C16:1) + ATP → ADP + H+ + 1,2-dihexadec-9-enoyl-sn-glycerol 3-phosphate | cytoplasm | 2.7.1.107 | Proteus_vulgaris_ATCC_49132__.RAST.CDS.1389 | -
diacylglycerol kinase (n-C18:0) | 1,2-Diacyl-sn-glycerol (dioctadecanoyl, n-C18:0) + ATP → ADP + H+ + 1,2-dioctadecanoyl-sn-glycerol 3-phosphate | cytoplasm | 2.7.1.107 | Proteus_vulgaris_ATCC_49132__.RAST.CDS.1389 | -
diacylglycerol kinase (n-C18:1) | 1,2-Diacyl-sn-glycerol (dioctadec-11-enoyl, n-C18:1) + ATP → ADP + H+ + 1,2-dioctadec-11-enoyl-sn-glycerol 3-phosphate | cytoplasm | 2.7.1.107 | Proteus_vulgaris_ATCC_49132__.RAST.CDS.1389 | -
Glycerophosphodiester Phosphodiesterase (Glycerophosphocholine) | sn-Glycero-3-phosphocholine + H2O → Choline + Glycerol 3-phosphate + H+ | cytoplasm | 3.1.4.2, 3.1.4.46 | Proteus_vulgaris_ATCC_49132__.RAST.CDS.474 or Proteus_vulgaris_ATCC_49132__.RAST.CDS.41 or Proteus_vulgaris_ATCC_49132__.RAST.CDS.501 | -
anteisoheptadecanoyl-Diacylglycerol kinase | 1,2-Dianteisoheptadecanoyl-sn-glycerol + ATP → ADP + H+ + 1,2-dianteisoheptadecanoyl-sn-glycerol 3-phosphate (14-methyl-hexadecanoyl, anteiso-C17) | cytoplasm | 2.7.1.107 | Proteus_vulgaris_ATCC_49132__.RAST.CDS.1389 | -
anteisopentadecanoyl-Diacylglycerol kinase | 1,2-Dianteisopentadecanoyl-sn-glycerol + ATP → ADP + H+ + 1,2-dianteisopentadecanoyl-sn-glycerol 3-phosphate (12-methyl-tetradecanoyl, anteiso-C15) | cytoplasm | 2.7.1.107 | Proteus_vulgaris_ATCC_49132__.RAST.CDS.1389 | -
isoheptadecanoyl-Diacylglycerol kinase | 1,2-Diisoheptadecanoyl-sn-glycerol + ATP → ADP + H+ + 1,2-diisoheptadecanoyl-sn-glycerol 3-phosphate (15-methyl-hexadecanoyl, iso-C17) | cytoplasm | 2.7.1.107 | Proteus_vulgaris_ATCC_49132__.RAST.CDS.1389 | -
isohexadecanoyl-Diacylglycerol kinase | 1,2-Diisohexadecanoyl-sn-glycerol + ATP → ADP + H+ + 1,2-diisohexadecanoyl-sn-glycerol 3-phosphate (14-methyl-pentadecanoyl, iso-C16) | cytoplasm | 2.7.1.107 | Proteus_vulgaris_ATCC_49132__.RAST.CDS.1389 | -
isopentadecanoyl-Diacylglycerol kinase | 1,2-Diisopentadecanoyl-sn-glycerol + ATP → ADP + H+ + 1,2-diisopentadecanoyl-sn-glycerol 3-phosphate (13-methyl-tetradecanoyl, iso-C15) | cytoplasm | 2.7.1.107 | Proteus_vulgaris_ATCC_49132__.RAST.CDS.1389 | -
isotetradecanoyl-Diacylglycerol kinase | 1,2-Diisotetradecanoyl-sn-glycerol + ATP → ADP + H+ + 1,2-diisotetradecanoyl-sn-glycerol 3-phosphate (12-methyl-tridecanoyl, iso-C14) | cytoplasm | 2.7.1.107 | Proteus_vulgaris_ATCC_49132__.RAST.CDS.1389 | -
Lysophospholipase L1 (2-acylglycerophosphoethanolamine, n-C12:0) | 1-Acyl-sn-glycero-3-phosphoethanolamine (n-C12:0) + H2O → laurate + sn-Glycero-3-phosphoethanolamine + H+ | cytoplasm | 3.1.1.5 | Proteus_vulgaris_ATCC_49132__.RAST.CDS.3551 | -
Glycerophosphodiester phosphodiesterase (Glycerophosphoethanolamine) | sn-Glycero-3-phosphoethanolamine + H2O → Ethanolamine + Glycerol 3-phosphate + H+ | cytoplasm | 3.1.4.46 | Proteus_vulgaris_ATCC_49132__.RAST.CDS.474 or Proteus_vulgaris_ATCC_49132__.RAST.CDS.41 or Proteus_vulgaris_ATCC_49132__.RAST.CDS.501 | -
Lysophospholipase L1 (2-acylglycerophosphoethanolamine, n-C14:0) | 1-Acyl-sn-glycero-3-phosphoethanolamine (n-C14:0) + H2O → sn-Glycero-3-phosphoethanolamine + H+ + tetradecanoate (n-C14:0) | cytoplasm | 3.1.1.5 | Proteus_vulgaris_ATCC_49132__.RAST.CDS.3551 | -
Lysophospholipase L1 (2-acylglycerophosphoethanolamine, n-C14:1) | 1-Acyl-sn-glycero-3-phosphoethanolamine (n-C14:1) + H2O → sn-Glycero-3-phosphoethanolamine + H+ + tetradecenoate (n-C14:1) | cytoplasm | 3.1.1.5 | Proteus_vulgaris_ATCC_49132__.RAST.CDS.3551 | -
Lysophospholipase L1 (2-acylglycerophosphoethanolamine, n-C16:0) | 1-Acyl-sn-glycero-3-phosphoethanolamine (n-C16:0) + H2O → sn-Glycero-3-phosphoethanolamine + H+ + Hexadecanoate (n-C16:0) | cytoplasm | 3.1.1.5 | Proteus_vulgaris_ATCC_49132__.RAST.CDS.3551 | -
Lysophospholipase L1 (2-acylglycerophosphoethanolamine, n-C16:1) | 1-Acyl-sn-glycero-3-phosphoethanolamine (n-C16:1) + H2O → sn-Glycero-3-phosphoethanolamine + H+ + Hexadecenoate (n-C16:1) | cytoplasm | 3.1.1.5 | Proteus_vulgaris_ATCC_49132__.RAST.CDS.3551 | -
Lysophospholipase L1 (2-acylglycerophosphoethanolamine, n-C18:0) | 1-Acyl-sn-glycero-3-phosphoethanolamine (n-C18:0) + H2O → sn-Glycero-3-phosphoethanolamine + H+ + octadecanoate (n-C18:0) | cytoplasm | 3.1.1.5 | Proteus_vulgaris_ATCC_49132__.RAST.CDS.3551 | -
Lysophospholipase L1 (2-acylglycerophosphoethanolamine, n-C18:1) | 1-Acyl-sn-glycero-3-phosphoethanolamine (n-C18:1) + H2O → sn-Glycero-3-phosphoethanolamine + H+ + octadecenoate (n-C18:1) | cytoplasm | 3.1.1.5 | Proteus_vulgaris_ATCC_49132__.RAST.CDS.3551 | -
Lysophospholipase L1 (2-acylglycerophosphoglycerol, n-C12:0) | 1-Acyl-sn-glycero-3-phosphoglycerol (n-C12:0) + H2O → laurate + Glycerophosphoglycerol + H+ | cytoplasm | 3.1.1.5 | Proteus_vulgaris_ATCC_49132__.RAST.CDS.3551 | -
Glycerophosphodiester phosphodiesterase (Glycerophosphoglycerol) | Glycerophosphoglycerol + H2O → Glycerol 3-phosphate + Glycerol + H+ | cytoplasm | 3.1.4.46 | Proteus_vulgaris_ATCC_49132__.RAST.CDS.474 or Proteus_vulgaris_ATCC_49132__.RAST.CDS.41 or Proteus_vulgaris_ATCC_49132__.RAST.CDS.501 | -
Lysophospholipase L1 (2-acylglycerophosphoglycerol, n-C14:0) | 1-Acyl-sn-glycero-3-phosphoglycerol (n-C14:0) + H2O → Glycerophosphoglycerol + H+ + tetradecanoate (n-C14:0) | cytoplasm | 3.1.1.5 | Proteus_vulgaris_ATCC_49132__.RAST.CDS.3551 | -
Lysophospholipase L1 (2-acylglycerophosphoglycerol, n-C14:1) | 1-Acyl-sn-glycero-3-phosphoglycerol (n-C14:1) + H2O → Glycerophosphoglycerol + H+ + tetradecenoate (n-C14:1) | cytoplasm | 3.1.1.5 | Proteus_vulgaris_ATCC_49132__.RAST.CDS.3551 | -
Lysophospholipase L1 (2-acylglycerophosphoglycerol, n-C16:0) | 1-Acyl-sn-glycero-3-phosphoglycerol (n-C16:0) + H2O → Glycerophosphoglycerol + H+ + Hexadecanoate (n-C16:0) | cytoplasm | 3.1.1.5 | Proteus_vulgaris_ATCC_49132__.RAST.CDS.3551 | -
Lysophospholipase L1 (2-acylglycerophosphoglycerol, n-C16:1) | 1-Acyl-sn-glycero-3-phosphoglycerol (n-C16:1) + H2O → Glycerophosphoglycerol + H+ + Hexadecenoate (n-C16:1) | cytoplasm | 3.1.1.5 | Proteus_vulgaris_ATCC_49132__.RAST.CDS.3551 | -
Lysophospholipase L1 (2-acylglycerophosphoglycerol, n-C18:0) | 1-Acyl-sn-glycero-3-phosphoglycerol (n-C18:0) + H2O → Glycerophosphoglycerol + H+ + octadecanoate (n-C18:0) | cytoplasm | 3.1.1.5 | Proteus_vulgaris_ATCC_49132__.RAST.CDS.3551 | -
Lysophospholipase L1 (2-acylglycerophosphoglycerol, n-C18:1) | 1-Acyl-sn-glycero-3-phosphoglycerol (n-C18:1) + H2O → Glycerophosphoglycerol + H+ + octadecenoate (n-C18:1) | cytoplasm | 3.1.1.5 | Proteus_vulgaris_ATCC_49132__.RAST.CDS.3551 | -
Lysophospholipase L2 (2-acylglycerophosphotidate, n-C12:0) | 2-dodecanoyl-sn-glycerol 3-phosphate + H2O → laurate + Glycerol 3-phosphate + 2 H+ | cytoplasm | 3.1.1.5 | Proteus_vulgaris_ATCC_49132__.RAST.CDS.3551 | -
Lysophospholipase L2 (2-acylglycerophosphotidate, n-C14:0) | 2-tetradecanoyl-sn-glycerol 3-phosphate + H2O → Glycerol 3-phosphate + 2 H+ + tetradecanoate (n-C14:0) | cytoplasm | 3.1.1.5 | Proteus_vulgaris_ATCC_49132__.RAST.CDS.3551 | -
Lysophospholipase L2 (2-acylglycerophosphotidate, n-C14:1) | 2-tetradec-7-enoyl-sn-glycerol 3-phosphate + H2O → Glycerol 3-phosphate + 2 H+ + tetradecenoate (n-C14:1) | cytoplasm | 3.1.1.5 | Proteus_vulgaris_ATCC_49132__.RAST.CDS.3551 | -
Lysophospholipase L2 (2-acylglycerophosphotidate, n-C16:0) | 2-hexadecanoyl-sn-glycerol 3-phosphate + H2O → Glycerol 3-phosphate + 2 H+ + Hexadecanoate (n-C16:0) | cytoplasm | 3.1.1.5 | Proteus_vulgaris_ATCC_49132__.RAST.CDS.3551 | -
Lysophospholipase L2 (2-acylglycerophosphotidate, n-C16:1) | 2-hexadec-9-enoyl-sn-glycerol 3-phosphate + H2O → Glycerol 3-phosphate + 2 H+ + Hexadecenoate (n-C16:1) | cytoplasm | 3.1.1.5 | Proteus_vulgaris_ATCC_49132__.RAST.CDS.3551 | -
Lysophospholipase L2 (2-acylglycerophosphotidate, n-C18:0) | 2-octadecanoyl-sn-glycerol 3-phosphate + H2O → Glycerol 3-phosphate + 2 H+ + octadecanoate (n-C18:0) | cytoplasm | 3.1.1.5 | Proteus_vulgaris_ATCC_49132__.RAST.CDS.3551 | -
Lysophospholipase L2 (2-acylglycerophosphotidate, n-C18:1) | 2-octadec-11-enoyl-sn-glycerol 3-phosphate + H2O → Glycerol 3-phosphate + 2 H+ + octadecenoate (n-C18:1) | cytoplasm | 3.1.1.5 | Proteus_vulgaris_ATCC_49132__.RAST.CDS.3551 | -
Lysophospholipase L2 (2-acylglycerophosphoethanolamine, n-C12:0) | 2-Acyl-sn-glycero-3-phosphoethanolamine (n-C12:0) + H2O → laurate + sn-Glycero-3-phosphoethanolamine + H+ | cytoplasm | 3.1.1.5 | Proteus_vulgaris_ATCC_49132__.RAST.CDS.3551 | -
Lysophospholipase L2 (2-acylglycerophosphoethanolamine, n-C14:0) | 2-Acyl-sn-glycero-3-phosphoethanolamine (n-C14:0) + H2O → sn-Glycero-3-phosphoethanolamine + H+ + tetradecanoate (n-C14:0) | cytoplasm | 3.1.1.5 | Proteus_vulgaris_ATCC_49132__.RAST.CDS.3551 | -
Lysophospholipase L2 (2-acylglycerophosphoethanolamine, n-C14:1) | 2-Acyl-sn-glycero-3-phosphoethanolamine (n-C14:1) + H2O → sn-Glycero-3-phosphoethanolamine + H+ + tetradecenoate (n-C14:1) | cytoplasm | 3.1.1.5 | Proteus_vulgaris_ATCC_49132__.RAST.CDS.3551 | -
Lysophospholipase L2 (2-acylglycerophosphoethanolamine, n-C16:0) | 2-Acyl-sn-glycero-3-phosphoethanolamine (n-C16:0) + H2O → sn-Glycero-3-phosphoethanolamine + H+ + Hexadecanoate (n-C16:0) | cytoplasm | 3.1.1.5 | Proteus_vulgaris_ATCC_49132__.RAST.CDS.3551 | -
Lysophospholipase L2 (2-acylglycerophosphoethanolamine, n-C16:1) | 2-Acyl-sn-glycero-3-phosphoethanolamine (n-C16:1) + H2O → sn-Glycero-3-phosphoethanolamine + H+ + Hexadecenoate (n-C16:1) | cytoplasm | 3.1.1.5 | Proteus_vulgaris_ATCC_49132__.RAST.CDS.3551 | -
Lysophospholipase L2 (2-acylglycerophosphoethanolamine, n-C18:0) | 2-Acyl-sn-glycero-3-phosphoethanolamine (n-C18:0) + H2O → sn-Glycero-3-phosphoethanolamine + H+ + octadecanoate (n-C18:0) | cytoplasm | 3.1.1.5 | Proteus_vulgaris_ATCC_49132__.RAST.CDS.3551 | -
Lysophospholipase L2 (2-acylglycerophosphoethanolamine, n-C18:1) | 2-Acyl-sn-glycero-3-phosphoethanolamine (n-C18:1) + H2O → sn-Glycero-3-phosphoethanolamine + H+ + octadecenoate (n-C18:1) | cytoplasm | 3.1.1.5 | Proteus_vulgaris_ATCC_49132__.RAST.CDS.3551 | -
Lysophospholipase L2 (2-acylglycerophosphoglycerol, n-C12:0) | 2-Acyl-sn-glycero-3-phosphoglycerol (n-C12:0) + H2O → laurate + Glycerophosphoglycerol + H+ | cytoplasm | 3.1.1.5 | Proteus_vulgaris_ATCC_49132__.RAST.CDS.3551 | -
Lysophospholipase L2 (2-acylglycerophosphoglycerol, n-C14:0) | 2-Acyl-sn-glycero-3-phosphoglycerol (n-C14:0) + H2O → Glycerophosphoglycerol + H+ + tetradecanoate (n-C14:0) | cytoplasm | 3.1.1.5 | Proteus_vulgaris_ATCC_49132__.RAST.CDS.3551 | -
Lysophospholipase L2 (2-acylglycerophosphoglycerol, n-C14:1) | 2-Acyl-sn-glycero-3-phosphoglycerol (n-C14:1) + H2O → Glycerophosphoglycerol + H+ + tetradecenoate (n-C14:1) | cytoplasm | 3.1.1.5 | Proteus_vulgaris_ATCC_49132__.RAST.CDS.3551 | -
Lysophospholipase L2 (2-acylglycerophosphoglycerol, n-C16:0) | 2-Acyl-sn-glycero-3-phosphoglycerol (n-C16:0) + H2O → Glycerophosphoglycerol + H+ + Hexadecanoate (n-C16:0) | cytoplasm | 3.1.1.5 | Proteus_vulgaris_ATCC_49132__.RAST.CDS.3551 | -
Lysophospholipase L2 (2-acylglycerophosphoglycerol, n-C16:1) | 2-Acyl-sn-glycero-3-phosphoglycerol (n-C16:1) + H2O → Glycerophosphoglycerol + H+ + Hexadecenoate (n-C16:1) | cytoplasm | 3.1.1.5 | Proteus_vulgaris_ATCC_49132__.RAST.CDS.3551 | -
Lysophospholipase L2 (2-acylglycerophosphoglycerol, n-C18:0) | 2-Acyl-sn-glycero-3-phosphoglycerol (n-C18:0) + H2O → Glycerophosphoglycerol + H+ + octadecanoate (n-C18:0) | cytoplasm | 3.1.1.5 | Proteus_vulgaris_ATCC_49132__.RAST.CDS.3551 | -
Lysophospholipase L2 (2-acylglycerophosphoglycerol, n-C18:1) | 2-Acyl-sn-glycero-3-phosphoglycerol (n-C18:1) + H2O → Glycerophosphoglycerol + H+ + octadecenoate (n-C18:1) | cytoplasm | 3.1.1.5 | Proteus_vulgaris_ATCC_49132__.RAST.CDS.3551 | -